One subsystem of 1175313.3 (emmamglass/ProbioticsAndWomensHealth), a genome-scale metabolic model of Rickettsia honei RB: 8 reactions and 9 genes.
The model file names no subsystems; reactions are grouped by the subsystem or pathway that their identifiers have in BiGG, VMH, KEGG or MetaCyc, so a group may be only a fragment of its pathway.
Identifiers like saga:M5M_19155 are KEGG genes, often of other species, which seem to stand in for this genome's matching genes.

- Glycerone-phosphate + Iminoaspartate -> Quinolinate + 2 H2O + Phosphate + H+ in the cytosol. Quinolinate Synthase (EC 2.5.1.72), encoded by saga:M5M_19155.
- NAD + NADPH <-> NADH + NADP in the cytosol. Nad(P)(+) Transhydrogenase (B-Specific) (EC 1.6.1.1, 1.6.1.2, 1.6.1.3), encoded by rco:RC1333 or rsv:Rsl_130 or rco:RC1334.
- H2O + NAD -> Nicotinamide ribonucleotide + AMP + 2 H+ in the cytosol. NAD diphosphatase (EC 3.6.1.22, 3.6.1.9), encoded by lrz:BJI69_02880 or vag:N646_1993.
- ATP + Nicotinamide ribonucleotide <-> NAD + PPi in the cytosol. Atp:Nicotinamide-Nucleotide Adenylyltransferase, Nucleus (EC 2.7.7.1, 2.7.7.18), encoded by gdj:Gdia_1083.
- ATP + NAD <-> NADP + ADP + H+ in the cytosol. Rxnbwi-19.X (EC 2.7.1.23), encoded by rco:RC0612.
- Nicotinate ribonucleotide + PPi <-> PRPP + Niacin in the cytosol. Nicotinate Phosphoribosyltransferase (EC 2.4.2.11), encoded by aaxa:NCTC10138_01451.
- Deamido-NAD + H2O <-> AMP + 2 H+ + Nicotinate ribonucleotide in the cytosol. Deamino-NAD+ nucleotidohydrolase (EC 3.6.1.22, 3.6.1.9), encoded by lrz:BJI69_02880 or vag:N646_1993.
- ATP + Nicotinate ribonucleotide -> PPi + Deamido-NAD in the cytosol. Atp:Nicotinamide-Nucleotide Adenylyltransferase, Nucleus (EC 2.7.7.1, 2.7.7.18), encoded by gdj:Gdia_1083.

Genes: saga:M5M_19155, aaxa:NCTC10138_01451, rco:RC1333, rsv:Rsl_130, rco:RC1334, lrz:BJI69_02880, vag:N646_1993, rco:RC0612, gdj:Gdia_1083

Subsystem: Nicotinate and nicotinamide metabolism